Organism: Methanosarcina barkeri 3. Proteins placed by automatic annotation (unreviewed entries).

Sub-pathway: (S)-dihydroorotate from bicarbonate
Step 1 of 3: carbamoyl-phosphate synthase (glutamine-hydrolyzing) (EC 6.3.5.5); glutaminase (EC 3.5.1.2). Genes: carA (MSBR3_1114, A0A0E3SL05)
  hydrogencarbonate + L-glutamine + 2 ATP + H2O = carbamoyl phosphate + L-glutamate + 2 ADP + phosphate + 2 H(+) [RHEA:18633]
  L-glutamine + H2O = L-glutamate + NH4(+) [RHEA:15889]
Step 1 of 3: carbamoyl-phosphate synthase (glutamine-hydrolyzing) (EC 6.3.5.5); carbamoyl-phosphate synthase (ammonia) (EC 6.3.4.16). Genes: carB (MSBR3_1113, A0A0E3SJB7)
  hydrogencarbonate + L-glutamine + 2 ATP + H2O = carbamoyl phosphate + L-glutamate + 2 ADP + phosphate + 2 H(+) [RHEA:18633]
  hydrogencarbonate + NH4(+) + 2 ATP = carbamoyl phosphate + 2 ADP + phosphate + 2 H(+) [RHEA:18029]
Step 2 of 3: aspartate carbamoyltransferase (EC 2.1.3.2). Genes: pyrB (MSBR3_3370, A0A0E3SPX1)
  carbamoyl phosphate + L-aspartate = N-carbamoyl-L-aspartate + phosphate + H(+) [RHEA:20013]
Step 3 of 3: dihydroorotase (EC 3.5.2.3). Genes: pyrC (MSBR3_1699, A0A0E3SLU8)
  (S)-dihydroorotate + H2O = N-carbamoyl-L-aspartate + H(+) [RHEA:24296]

Sub-pathway: UMP from orotate
Step 1 of 2: orotate phosphoribosyltransferase (EC 2.4.2.10). Genes: pyrE (MSBR3_0104, A0A0E3SJA2)
  orotidine 5'-phosphate + diphosphate = orotate + 5-phospho-alpha-D-ribose 1-diphosphate [RHEA:10380]
Step 2 of 2: orotidine-5'-phosphate decarboxylase (EC 4.1.1.23). Genes: MSBR3_1211 (A0A0E3WVE3), pyrF (MSBR3_1586, A0A0E3WVV5)
  orotidine 5'-phosphate + H(+) = UMP + CO2 [RHEA:11596]

Not placed at a step:
Member. Genes: pyrD (MSBR3_2000, A0A0E3SN74)
  (S)-dihydroorotate + A = orotate + AH2 [RHEA:18073]
Other members. Genes: pyrK (MSBR3_2001, A0A0E3WXF9)

Pathway: UMP biosynthesis via de novo pathway (pyrimidine metabolism) in Methanosarcina barkeri 3.
